Aeromonas_bestiarum_S14_bc14_testmultiplegenomes (TheMEMOLab/SalmonMicrobialGenomeAtlas_SMGA): Arginine and proline metabolism
Organism: Aeromonas bestiarum
24 reactions and 36 genes.
The model file names no subsystems; reactions are grouped by the subsystem or pathway that their identifiers have in BiGG, VMH, KEGG or MetaCyc, so a group may be only a fragment of its pathway.

reaction | equation | compartment | EC | gene rule | PMID
L Arginine iminohydrolase | H2O + L-Arginine => Ammonium + L-Citrulline | cytosol | 3.5.3.6 | Aeromonas_bestiarum_S14_bc14__testmultiplegenomes.RAST.CDS.342 | -
N acetyl L citrulline amidohydrolase | H2O + Naccitr_L <=> Acetate + L-Citrulline | cytosol | 3.5.1.16 | Aeromonas_bestiarum_S14_bc14__testmultiplegenomes.RAST.CDS.1115 | -
N2 Acetyl L ornithine amidohydrolase | H2O + N2-Acetyl-L-ornithine <=> Acetate + Ornithine | cytosol | 3.5.1.14, 3.5.1.16 | Aeromonas_bestiarum_S14_bc14__testmultiplegenomes.RAST.CDS.1115 | -
L ornithine carboxy lyase putrescine forming | H+ + Ornithine => CO2 + Putrescine | cytosol | 4.1.1.17 | Aeromonas_bestiarum_S14_bc14__testmultiplegenomes.RAST.CDS.1860 | -
Carbamoyl phosphate L ornithine carbamoyltransferase | Carbamoyl phosphate + Ornithine => H+ + Phosphate + L-Citrulline | cytosol | 2.1.3.3 | Aeromonas_bestiarum_S14_bc14__testmultiplegenomes.RAST.CDS.1118 or Aeromonas_bestiarum_S14_bc14__testmultiplegenomes.RAST.CDS.340 | -
L arginine carboxy lyase agmatine forming | H+ + L-Arginine => CO2 + Agmatine | cytosol | 4.1.1.19 | Aeromonas_bestiarum_S14_bc14__testmultiplegenomes.RAST.CDS.2273 | -
succinyl CoA L arginine N2 succinyltransferase | Succinyl-CoA + L-Arginine => H+ + Coenzyme A + N2-Succinyl-L-arginine | cytosol | 2.3.1.109 | Aeromonas_bestiarum_S14_bc14__testmultiplegenomes.RAST.CDS.3911 | -
N2 succinyl L arginine iminohydrolase decarboxylating | 2 H2O + 2 H+ + N2-Succinyl-L-arginine => CO2 + 2 Ammonium + N2-Succinyl-L-ornithine | cytosol | 2.6.1.69, 3.5.3.23 | Aeromonas_bestiarum_S14_bc14__testmultiplegenomes.RAST.CDS.3835 | -
N2 succinyl L ornithine 2 oxoglutarate 5 aminotransferase | 2-Oxoglutarate + N2-Succinyl-L-ornithine <=> L-Glutamate + N2-Succinyl-L-glutamate 5-semialdehyde | cytosol | 2.6.1.13, 2.6.1.81 | Aeromonas_bestiarum_S14_bc14__testmultiplegenomes.RAST.CDS.3912 | -
ATP L glutamate 5 phosphotransferase | ATP + L-Glutamate => ADP + L-Glutamate 5-phosphate | cytosol | 2.7.2.11 | Aeromonas_bestiarum_S14_bc14__testmultiplegenomes.RAST.CDS.4152 | -
L glutamate 5 semialdehyde NADP plus 5 oxidoreductase phosphorylating | H+ + Nicotinamide adenine dinucleotide phosphate - reduced + L-Glutamate 5-phosphate => Phosphate + Nicotinamide adenine dinucleotide phosphate + L-Glutamate 5-semialdehyde | cytosol | 1.2.1.41 | Aeromonas_bestiarum_S14_bc14__testmultiplegenomes.RAST.CDS.4151 | -
L Glutamate 5 semialdehyde NAD plus oxidoreductase | H2O + Nicotinamide adenine dinucleotide + L-Glutamate 5-semialdehyde => 2 H+ + Nicotinamide adenine dinucleotide - reduced + L-Glutamate | cytosol | 1.2.1.88, 1.5.1.12 | Aeromonas_bestiarum_S14_bc14__testmultiplegenomes.RAST.CDS.1311 | -
acetyl CoA L glutamate N acetyltransferase | L-Glutamate + Acetyl-CoA => H+ + Coenzyme A + N-Acetyl-L-glutamate | cytosol | 2.3.1.1 | (Aeromonas_bestiarum_S14_bc14__testmultiplegenomes.RAST.CDS.2995 or Aeromonas_bestiarum_S14_bc14__testmultiplegenomes.RAST.CDS.3229) or (Aeromonas_bestiarum_S14_bc14__testmultiplegenomes.RAST.CDS.2023 or Aeromonas_bestiarum_S14_bc14__testmultiplegenomes.RAST.CDS.2045 or Aeromonas_bestiarum_S14_bc14__testmultiplegenomes.RAST.CDS.1785 or Aeromonas_bestiarum_S14_bc14__testmultiplegenomes.RAST.CDS.3103 or Aeromonas_bestiarum_S14_bc14__testmultiplegenomes.RAST.CDS.955 or Aeromonas_bestiarum_S14_bc14__testmultiplegenomes.RAST.CDS.2298 or Aeromonas_bestiarum_S14_bc14__testmultiplegenomes.RAST.CDS.948 or Aeromonas_bestiarum_S14_bc14__testmultiplegenomes.RAST.CDS.945 or Aeromonas_bestiarum_S14_bc14__testmultiplegenomes.RAST.CDS.3226 or Aeromonas_bestiarum_S14_bc14__testmultiplegenomes.RAST.CDS.1840 or Aeromonas_bestiarum_S14_bc14__testmultiplegenomes.RAST.CDS.926) or Aeromonas_bestiarum_S14_bc14__testmultiplegenomes.RAST.CDS.2670 | -
ATP N acetyl L glutamate 5 phosphotransferase | ATP + N-Acetyl-L-glutamate <=> ADP + N-Acetyl-L-glutamyl 5-phosphate | cytosol | 2.7.2.8 | Aeromonas_bestiarum_S14_bc14__testmultiplegenomes.RAST.CDS.1117 | -
N acetyl L glutamate 5 semialdehyde NADP plus 5 oxidoreductase phosphrylating | H+ + Nicotinamide adenine dinucleotide phosphate - reduced + N-Acetyl-L-glutamyl 5-phosphate => Phosphate + Nicotinamide adenine dinucleotide phosphate + N-Acetyl-L-glutamate 5-semialdehyde | cytosol | 1.2.1.38 | Aeromonas_bestiarum_S14_bc14__testmultiplegenomes.RAST.CDS.1116 | -
N succinyl L glutamate amidohydrolase | H2O + N2-Succinyl-L-glutamate <=> L-Glutamate + Succinate | cytosol | 3.5.1.96 | Aeromonas_bestiarum_S14_bc14__testmultiplegenomes.RAST.CDS.3598 | -
R03314 | L-Glutamate 5-semialdehyde => H2O + H+ + 1-Pyrroline-5-carboxylate | cytosol | - | unknown gene | -
L Proline NAD plus 5 oxidoreductase | Nicotinamide adenine dinucleotide + L-Proline <=> 2 H+ + Nicotinamide adenine dinucleotide - reduced + 1-Pyrroline-5-carboxylate | cytosol | 1.5.1.2 | Aeromonas_bestiarum_S14_bc14__testmultiplegenomes.RAST.CDS.4405 | -
L Proline NADP plus 5 oxidoreductase | Nicotinamide adenine dinucleotide phosphate + L-Proline <=> 2 H+ + Nicotinamide adenine dinucleotide phosphate - reduced + 1-Pyrroline-5-carboxylate | cytosol | 1.5.1.2 | Aeromonas_bestiarum_S14_bc14__testmultiplegenomes.RAST.CDS.4405 | -
Proline dehydrogenase | Flavin adenine dinucleotide oxidized + L-Proline <=> Flavin adenine dinucleotide reduced + 1-Pyrroline-5-carboxylate | cytosol | 1.5.99.8 | Aeromonas_bestiarum_S14_bc14__testmultiplegenomes.RAST.CDS.1311 | -
N succinyl L glutamate 5 semialdehyde NAD plus oxidoreductase | H2O + Nicotinamide adenine dinucleotide + N2-Succinyl-L-glutamate 5-semialdehyde => 2 H+ + Nicotinamide adenine dinucleotide - reduced + N2-Succinyl-L-glutamate | cytosol | 1.2.1.-, 1.2.1.71 | Aeromonas_bestiarum_S14_bc14__testmultiplegenomes.RAST.CDS.3910 | -
4 Aminobutyraldehyde NAD plus oxidoreductase | H2O + Nicotinamide adenine dinucleotide phosphate + 4-Aminobutanal => 2 H+ + Nicotinamide adenine dinucleotide phosphate - reduced + 4-Aminobutanoate | cytosol | 1.2.1.3 | Aeromonas_bestiarum_S14_bc14__testmultiplegenomes.RAST.CDS.2161 or Aeromonas_bestiarum_S14_bc14__testmultiplegenomes.RAST.CDS.1832 or Aeromonas_bestiarum_S14_bc14__testmultiplegenomes.RAST.CDS.735 | -
4 aminobutanal NAD plus 1 oxidoreductase | H2O + Nicotinamide adenine dinucleotide + 4-Aminobutanal => 2 H+ + Nicotinamide adenine dinucleotide - reduced + 4-Aminobutanoate | cytosol | 1.2.1.-, 1.2.1.19, 1.2.1.3 | (Aeromonas_bestiarum_S14_bc14__testmultiplegenomes.RAST.CDS.1832 or Aeromonas_bestiarum_S14_bc14__testmultiplegenomes.RAST.CDS.735 or Aeromonas_bestiarum_S14_bc14__testmultiplegenomes.RAST.CDS.2161) or Aeromonas_bestiarum_S14_bc14__testmultiplegenomes.RAST.CDS.4546 | -
Creatinine iminohydrolase | H2O + H+ + Creatinine <=> Ammonium + methhydntn | cytosol | 3.5.4.1, 3.5.4.21 | Aeromonas_bestiarum_S14_bc14__testmultiplegenomes.RAST.CDS.532 | -